A KEGG organism pathway
Organism: Sylvia atricapilla (blackcap) (Eukaryotes > Animals > Birds > Passeriformes)
Projected from a reference pathway through KEGG orthologs, so not all of it need apply to this organism.
Only part of this genome's gene assignments is listed here.

## Genes
  POLD2 (136372456): DNA polymerase delta subunit 2 [K02328]
  POLD3 (136375308): DNA polymerase delta subunit 3 [K03504]
  POLD4 (136362099): DNA polymerase delta subunit 4 [K03505]
  PCNA (136372631): proliferating cell nuclear antigen [K04802]
  RPA1 (136370088): replication factor A1 [K07466]
  MLH1 (136363014): DNA mismatch repair protein MLH1 [K08734]
  136374899: DNA mismatch repair protein MLH1 [K08734]
  MSH2 (136359587): DNA mismatch repair protein MSH2 [K08735]
  MSH3 (136374398): DNA mismatch repair protein MSH3 [K08736]
  MSH6 (136359589): DNA mismatch repair protein MSH6 [K08737]
  MLH3 (136363001): DNA mismatch repair protein MLH3 [K08739]
  RPA2 (136371142): replication factor A2 [K10739]
  RPA3 (136360619): replication factor A3 [K10740]
  EXO1 (136359220): exonuclease 1 [K10746; EC 3.1.-.-]
  RFC1 (136360121): replication factor C subunit 1 [K10754]
  RFC4 (136365398): replication factor C subunit 2/4 [K10755]
  RFC2 (136369993): replication factor C subunit 2/4 [K10755]
  PMS2 (136367859): DNA mismatch repair protein PMS2 [K10858]

The pathway described above: Mismatch repair - Sylvia atricapilla (blackcap)
KEGG pathway sati03430
Class: Genetic Information Processing > Replication and repair
